Organism: Utricularia gibba
Source: MapMan bin assignment (PLAZA 5.0)

Genes assigned to this bin (1):
- unitig_0.g2608

MapMan bin: External stimuli response > salinity > SOS (Salt Overly Sensitive) signalling pathway > pyridoxal kinase (SOS4/SNO1)
Identifier: 26.6.1.3
Parent bin: External stimuli response > salinity > SOS (Salt Overly Sensitive) signalling pathway
